Murein Recycling in Acidisphaera rubrifaciens HS AP3
Subsystem of EMBL GEMs Acidisphaera rubrifaciens HS AP3, a genome-scale metabolic model of Acidisphaera rubrifaciens HS AP3. It holds 11 reactions and 7 genes.
The model file names no subsystems; reactions are grouped by the subsystem or pathway that their identifiers have in BiGG, VMH, KEGG or MetaCyc, so a group may be only a fragment of its pathway.

1. D alanine D alanine dipeptidase, EC 3.4.13.22
   D-Alanyl-D-alanine + H2O → 2 D-Alanine  (periplasm)

2. Murein D,D-endopeptidase (murein4px4px4p) (periplasm)
   H2O + Three disacharide linked murein units (tetrapeptide crosslinked tetrapeptide (A2pm->D-ala) & tetrapeptide corsslinked tetrapeptide (A2pm->D-ala)) (middle of chain) → Three disacharide linked murein units (tetrapeptide crosslinked tetrapeptide (A2pm->D-ala), one uncrosslinked tetrapaptide) (middle of chain)  (periplasm)

3. Murein lytic transglycosylase (murein4px4p4p) (periplasm)
   Three disacharide linked murein units (tetrapeptide crosslinked tetrapeptide (A2pm->D-ala), one uncrosslinked tetrapaptide) (middle of chain) → N-Acetyl-D-glucosamine(anhydrous)N-Acetylmuramyl-tetrapeptide + Two disacharide linked murein units, tetrapeptide corsslinked tetrapeptide (A2pm->D-ala) (middle of chain)  (periplasm)
   Genes: WP_048859592.1 or WP_048863228.1 or WP_052945185.1

4. N-Acetyl-D-glucosamine(anhydrous)N-Acetylmuramyl-tetrapeptide amidase (periplasm)
   N-Acetyl-D-glucosamine(anhydrous)N-Acetylmuramyl-tetrapeptide + H2O → L-alanine-D-glutamate-meso-2,6-diaminoheptanedioate-D-alanine + N-Acetyl-D-glucosamine(anhydrous)N-Acetylmuramic acid  (periplasm)
   Genes: WP_084623857.1

5. Tetrapeptide L,D-carboxypeptidase (periplasm)
   L-alanine-D-glutamate-meso-2,6-diaminoheptanedioate-D-alanine + H2O → L-alanine-D-glutamate-meso-2,6-diaminoheptanedioate + D-Alanine  (periplasm)

6. Murein D,D-endopeptidase (murein4px4p) (periplasm)
   H2O + Two disacharide linked murein units, tetrapeptide corsslinked tetrapeptide (A2pm->D-ala) (middle of chain) → Two linked disacharide tetrapeptide murein units (uncrosslinked, middle of chain)  (periplasm)

7. Murein lytic transglycosylase (murein4p4p) (periplasm)
   Two linked disacharide tetrapeptide murein units (uncrosslinked, middle of chain) → 2 N-Acetyl-D-glucosamine(anhydrous)N-Acetylmuramyl-tetrapeptide  (periplasm)
   Genes: WP_048859592.1 or WP_048863228.1 or WP_052945185.1

8. Murein L,D-endopeptidase (murein5px3p) (periplasm)
   H2O + Two disacharide linked murein units, pentapeptide corsslinked tripeptide (A2pm->A2pm) (middle of chain) → Two linked disacharide pentapeptide and tripeptide murein units (uncrosslinked, middle of chain)  (periplasm)
   Genes: WP_048860417.1 or WP_048861632.1 or WP_048863065.1

9. Murein lytic transglycosylase (murein4p3p) (periplasm)
   Two linked disacharide tetrapeptide and tripeptide murein units (uncrosslinked, middle of chain) → N-Acetyl-D-glucosamine(anhydrous)N-Acetylmuramyl-tripeptide + N-Acetyl-D-glucosamine(anhydrous)N-Acetylmuramyl-tetrapeptide  (periplasm)
   Genes: WP_048859592.1 or WP_048863228.1 or WP_052945185.1

10. N-Acetyl-D-glucosamine(anhydrous)N-Acetylmuramyl-tripeptide amidase (periplasm)
   N-Acetyl-D-glucosamine(anhydrous)N-Acetylmuramyl-tripeptide + H2O → L-alanine-D-glutamate-meso-2,6-diaminoheptanedioate + N-Acetyl-D-glucosamine(anhydrous)N-Acetylmuramic acid  (periplasm)
   Genes: WP_084623857.1

11. Murein lytic transglycosylase (murein3p3p) (periplasm)
   Two linked disacharide tripeptide murein units (uncrosslinked, middle of chain) → 2 N-Acetyl-D-glucosamine(anhydrous)N-Acetylmuramyl-tripeptide  (periplasm)
   Genes: WP_048859592.1 or WP_048863228.1 or WP_052945185.1

Genes: WP_084623857.1, WP_048860417.1, WP_048861632.1, WP_048863065.1, WP_048859592.1, WP_048863228.1, WP_052945185.1